Ubiquinone and other terpenoid-quinone biosynthesis in Treponema parvum
Subsystem of 138851.4 (emmamglass/ProbioticsAndWomensHealth), a genome-scale metabolic model of Treponema parvum. It holds 14 reactions and 9 genes.
The model file names no subsystems; reactions are grouped by the subsystem or pathway that their identifiers have in BiGG, VMH, KEGG or MetaCyc, so a group may be only a fragment of its pathway.
Identifiers like ben:BOBLI757_482 are KEGG genes, often of other species, which seem to stand in for this genome's matching genes.

reaction | equation | compartment | EC | gene rule | PMID
R05614 | 2-Octaprenyl-3-methyl-5-hydroxy-6-methoxy-1,4-benzoquinone + S-Adenosyl-L-methionine <-> Ubiquinone-8 + S-Adenosyl-homocysteine + 3 H+ | cytosol | 2.1.1.64 | ben:BOBLI757_482 | -
S-Adenosyl-L-Methionine:3-(All-Trans-Octaprenyl)Benzene-1,2-Diol 2-O-Methyltransferase | 2-Octaprenyl-6-hydroxyphenol + S-Adenosyl-L-methionine <-> 2-Octaprenyl-6-methoxyphenol + S-Adenosyl-homocysteine + H+ | cytosol | 2.1.1.222 | ben:BOBLI757_482 | -
S-Adenosyl-L-Methionine:3-Polyprenylcatechol 1-O-Methyltransferase; | 3-Polyprenylcatechol + S-Adenosyl-L-methionine <-> 2-Polyprenyl-6-methoxyphenol + S-Adenosyl-homocysteine + H+ | cytosol | 2.1.1.-, 2.1.1.222 | ben:BOBLI757_482 | -
R08781 | 2-Polyprenyl-3-methyl-5-hydroxy-6-methoxy-1,4-benzoquinone + S-Adenosyl-L-methionine <-> S-Adenosyl-homocysteine + Q | cytosol | 2.1.1.114, 2.1.1.64 | ben:BOBLI757_482 | -
R08774 | 2-Polyprenyl-6-methoxy-1,4-benzoquinone + S-Adenosyl-L-methionine <-> 2-Polyprenyl-3-methyl-6-methoxy-1,4-benzoquinone + S-Adenosyl-homocysteine + H+ | cytosol | 2.1.1.201 | rbg:BG454_18655 | -
S-Adenosyl-L-Methione:Demethylmenaquinone Methyltransferase | 2dmmq7 + S-Adenosyl-L-methionine <-> S-Adenosyl-homocysteine + H+ + mql7 | cytosol | 2.1.1.163 | rbg:BG454_18655 | -
S-adenosyl-L-methione:demethylmenaquinol methyltransferase | Demethylmenaquinol + S-Adenosyl-L-methionine <-> S-Adenosyl-homocysteine + H+ + Menaquinol | cytosol | 2.1.1.163 | rbg:BG454_18655 | -
Nadh:Menaquinone Oxidoreductase | NADH + H+ + mql7 <-> NAD + Menaquinol | cytosol | 1.6.5.2 | chry:CEY12_10050 or mtp:Mthe_1261 | -
Tyrosine Transaminase | L-Tyrosine + 2-Oxoglutarate <-> p-hydroxyphenylpyruvate + L-Glutamate | cytosol | 2.6.1.1, 2.6.1.5, 2.6.1.57 | tphg:FUT81_09625 or cct:CC1_31980 or tbe:Trebr_0668 | -
rxn03397_c | 2-Octaprenyl-6-methoxy-1,4-benzoquinone + S-Adenosyl-L-methionine -> 2-Octaprenyl-3-methyl-6-methoxy-1,4-benzoquinone + S-Adenosyl-homocysteine + H+ | cytosol | 2.1.1.201 | rbg:BG454_18655 | -
rxn04674 | Demethylphylloquinone + S-Adenosyl-L-methionine -> Vitamin K1 + S-Adenosyl-homocysteine + H+ | cytosol | 2.1.1.163 | rbg:BG454_18655 | -
R07502 | 2,3-Dimethyl-5-phytylquinol -> gamma-Tocopherol | cytosol | 5.5.1.24 | mmil:sm9_0735 | -
R07503 | 2-Methyl-6-phytylquinol -> delta-Tocopherol | cytosol | - | mmil:sm9_0735 | -
4-Hydroxybenzoyl-CoA hydrolase | 4-Hydroxybenzoyl-CoA + H2O -> 4-Hydroxybenzoate + CoA + H+ | cytosol | 3.1.2.23 | msx:AU14_00735 | -

Genes: ben:BOBLI757_482, tphg:FUT81_09625, cct:CC1_31980, tbe:Trebr_0668, chry:CEY12_10050, mtp:Mthe_1261, rbg:BG454_18655, mmil:sm9_0735, msx:AU14_00735